UMP biosynthesis via de novo pathway in Jaculus jaculus

Class: Pyrimidine metabolism. Proteins placed by automatic annotation (unreviewed entries).

Sub-pathway: (S)-dihydroorotate from bicarbonate
Step 2 of 3: aspartate carbamoyltransferase (EC 2.1.3.2); carbamoyl-phosphate synthase (glutamine-hydrolyzing) (EC 6.3.5.5); dihydroorotase (EC 3.5.2.3); carbamoyl-phosphate synthase (ammonia) (EC 6.3.4.16); glutaminase (EC 3.5.1.2). Genes: Cad (A0A8C5LET3)
  carbamoyl phosphate + L-aspartate = N-carbamoyl-L-aspartate + phosphate + H(+) [RHEA:20013]
  hydrogencarbonate + L-glutamine + 2 ATP + H2O = carbamoyl phosphate + L-glutamate + 2 ADP + phosphate + 2 H(+) [RHEA:18633]
  (S)-dihydroorotate + H2O = N-carbamoyl-L-aspartate + H(+) [RHEA:24296]
  hydrogencarbonate + NH4(+) + 2 ATP = carbamoyl phosphate + 2 ADP + phosphate + 2 H(+) [RHEA:18029]
  L-glutamine + H2O = L-glutamate + NH4(+) [RHEA:15889]

Sub-pathway: orotate from (S)-dihydroorotate (quinone route)
Step 1 of 1: dihydroorotate dehydrogenase (quinone) (EC 1.3.5.2). Genes: Dhodh (A0A8C5K123)
  (S)-dihydroorotate + a quinone = orotate + a quinol [RHEA:30187]

Sub-pathway: UMP from orotate
Step 2 of 2: orotidine-5'-phosphate decarboxylase (EC 4.1.1.23); orotate phosphoribosyltransferase (EC 2.4.2.10). Genes: Umps (A0A8C5K5Q8)
  orotidine 5'-phosphate + H(+) = UMP + CO2 [RHEA:11596]
  orotidine 5'-phosphate + diphosphate = orotate + 5-phospho-alpha-D-ribose 1-diphosphate [RHEA:10380]
